A KEGG organism pathway
Organism: Granulicella sp. WH15 (Prokaryotes > Bacteria > Acidobacteriota > Granulicella)
The steps and any description are KEGG's general ones. This genome's genes are matched to them by orthology.

Genes:
  trpE (FTO74_18030): anthranilate synthase component I [K01657; EC 4.1.3.27]
  FTO74_15555: glycosyltransferase family 1 protein [K18101; EC 2.4.1.-]
  FTO74_04455: PhzF family phenazine biosynthesis protein [K06998; EC 5.3.3.17]
  FTO74_01780: response regulator transcription factor [K07667]
  FTO74_07705: APC family permease [K20265]
  FTO74_04140: TrbC/VirB2 family protein [K20528]
  FTO74_05705: TrbC/VirB2 family protein [K20528]
  FTO74_06390: AMP-binding protein [K01897; EC 6.2.1.3]
  FTO74_06985: long-chain fatty acid--CoA ligase [K01897; EC 6.2.1.3]
  FTO74_11705: Crp/Fnr family transcriptional regulator [K10914]
  ribA (FTO74_16560): GTP cyclohydrolase II [K01497; EC 3.5.4.25]
  ribA (FTO74_17615): GTP cyclohydrolase II [K01497; EC 3.5.4.25]
  ribD (FTO74_02105): bifunctional diaminohydroxyphosphoribosylaminopyrimidine deaminase/5-amino-6-(5-phosphoribosylamino)uracil reductase RibD [K11752; EC 3.5.4.26, 1.1.1.193]
  FTO74_03695: efflux transporter outer membrane subunit [K18139]
  FTO74_05415: TolC family protein [K18139]
  FTO74_09220: efflux transporter outer membrane subunit [K18139]
  FTO74_11065: efflux transporter outer membrane subunit [K18139]
  FTO74_11805: efflux transporter outer membrane subunit [K18139]
  FTO74_15635: efflux transporter outer membrane subunit [K18139]
  FTO74_18375: efflux transporter outer membrane subunit [K18139]
  FTO74_09435: ABC transporter substrate-binding protein [K02035]
  FTO74_11950: ABC transporter permease [K02033]
  FTO74_11935: ABC transporter permease [K02034]
  FTO74_00895: ABC transporter ATP-binding protein [K02032]
  FTO74_11210: tagatose 1,6-diphosphate aldolase [K01635; EC 4.1.2.40]
  yidC (FTO74_19210): membrane protein insertase YidC [K03217]
  secE (FTO74_02715): preprotein translocase subunit SecE [K03073]
  secG (FTO74_09240): preprotein translocase subunit SecG [K03075]
  secY (FTO74_02535): preprotein translocase subunit SecY [K03076]
  yajC (FTO74_18820): preprotein translocase subunit YajC [K03210]
  secA (FTO74_07285): preprotein translocase subunit SecA [K03070; EC 7.4.2.8]
  ftsY (FTO74_02125): signal recognition particle-docking protein FtsY [K03110]
  FTO74_07160: signal recognition particle protein [K03106; EC 3.6.5.4]
  FTO74_05535: phospholipase C, phosphocholine-specific [K01114; EC 3.1.4.3]
  FTO74_11630: alkaline phosphatase family protein [K01114; EC 3.1.4.3]
  FTO74_15035: alkaline phosphatase family protein [K01114; EC 3.1.4.3]
  FTO74_18420: phospholipase [K01114; EC 3.1.4.3]
  FTO74_18485: phospholipase [K01114; EC 3.1.4.3]

This pathway is Quorum sensing - Granulicella sp. WH15.
KEGG pathway grw02024
Class: Cellular Processes > Cellular community - prokaryotes

Quorum sensing (QS) is a regulatory system that allows bacteria to share information about cell density and adjust gene expression accordingly. All QS bacteria produce and release chemical signal molecules called autoinducers (AIs) that increase in concentration as a function of cell density. The most commonly studied AIs belong to one of the following three categories: acylated homoserine lactones, also referred to as AI-1, used by Gram-negative bacteria; peptide signals, used by Gram-positive bacteria; and AI-2, used by both Gram-negative and Gram-positive bacteria. QS can be divided into at least 4 steps: production of AIs by the bacterial cell; release of AIs, either actively or passively, into the surrounding environment; recognition of AIs by specific receptors; and leading to changes in gene regulation once they exceed a threshold concentration. The processes controlled by QS include virulence, competence, conjugation, antibiotic production, motility, sporulation, and biofilm formation.
